formaldehyde oxidation II (glutathione-dependent)

Organism: Zea mays CML103
Source: MaizeGDB_E2P2_CML103 E2P2 pathway table (computationally predicted pathway/genome database)

Reaction steps:
1. formaldehyde + glutathione => S-(hydroxymethyl)glutathione (EC 4.4.1.22; RXN-2961; spontaneous)
2. S-(hydroxymethyl)glutathione + NAD(P)+ => S-formylglutathione + NAD(P)H + H+ (EC 1.1.1.284; RXN-2962)
   enzyme: S-(hydroxymethyl)glutathione dehydrogenase, encoded by Zm00021ab262580
3. S-formylglutathione + H2O => H+ + formate + glutathione (EC 3.1.2.12; S-FORMYLGLUTATHIONE-HYDROLASE-RXN)
   enzyme: S-formylglutathione hydrolase, encoded by Zm00021ab010570, Zm00021ab142610, Zm00021ab369580

Genes (4): Zm00021ab262580, Zm00021ab010570, Zm00021ab142610, Zm00021ab369580

Identifier: PWY-1801
Synonyms: formaldehyde oxidation II (GSH-dependent)
Pathway class: Formaldehyde Oxidation
Evidence in the reference record: experimental

Summary (from the reference record of this pathway):
This pathway is required for the detoxification of formaldehyde and occurs in both bacteria and eukaryotes. Two enzymes involved in this pathway have been characterized in Arabidopsis thaliana: S-formylglutathione hydrolase [PMID 11888210] and glutathione-dependent formaldehyde dehydrogenase [PMID 8944774, 17087482].
